# Protein homeostasis > protein quality control > Hsp90 chaperone system

Organism: Calamus simplicifolius
Source: MapMan bin assignment (PLAZA 5.0)

Protein homeostasis > protein quality control > Hsp90 chaperone system > chaperone (Hsp90) (27):
CALSI_Maker00002676, CALSI_Maker00009564, CALSI_Maker00009566, CALSI_Maker00014334, CALSI_Maker00015545, CALSI_Maker00017271, CALSI_Maker00018727, CALSI_Maker00019129, CALSI_Maker00019181, CALSI_Maker00019800, CALSI_Maker00021304, CALSI_Maker00028018, CALSI_Maker00028346, CALSI_Maker00030337, CALSI_Maker00030338, CALSI_Maker00030393, CALSI_Maker00030402, CALSI_Maker00030897, CALSI_Maker00030898, CALSI_Maker00031348, CALSI_Maker00032672, CALSI_Maker00036055, CALSI_Maker00040624, CALSI_Maker00043586, CALSI_Maker00044760,
CALSI_Maker00047083, CALSI_Maker00050136

Protein homeostasis > protein quality control > Hsp90 chaperone system > Hsp90-co-chaperone (P23) (6):
CALSI_Maker00008567, CALSI_Maker00020388, CALSI_Maker00022558, CALSI_Maker00032135, CALSI_Maker00038267, CALSI_Maker00038389

Protein homeostasis > protein quality control > Hsp90 chaperone system > Hsp90-co-chaperone (SGT1) (4):
CALSI_Maker00020098, CALSI_Maker00024490, CALSI_Maker00033054, CALSI_Maker00049001

Identifier: 19.1.6
Parent bin: Protein homeostasis > protein quality control
Child terms with annotated genes: Protein homeostasis > protein quality control > Hsp90 chaperone system > chaperone (Hsp90) (27); Protein homeostasis > protein quality control > Hsp90 chaperone system > Hsp90-co-chaperone (P23) (6); Protein homeostasis > protein quality control > Hsp90 chaperone system > Hsp90-co-chaperone (SGT1) (4)
